Organism: Brassica rapa
Source: MapMan bin assignment (PLAZA 5.0)

Genes assigned to this bin (1):
- BraA03t14902Z

MapMan bin: Coenzyme metabolism > iron-sulfur cluster assembly machinery > plastidial SUF system > transfer phase > scaffold protein (HCF101)
Identifier: 7.11.1.2.3
Parent bin: Coenzyme metabolism > iron-sulfur cluster assembly machinery > plastidial SUF system > transfer phase
